Organism: Chenopodium quinoa
Source: MapMan bin assignment (MapMan store resource 546)

Genes assigned to this bin (1):
- aur62034441-ra

MapMan bin: Protein homeostasis > ubiquitin-proteasome system > 26S proteasome > 20S core particle > alpha-type components > component alpha type-7
Identifier: 19.2.5.1.1.7
Parent bin: Protein homeostasis > ubiquitin-proteasome system > 26S proteasome > 20S core particle > alpha-type components
